Organism: Posidoniimonas corsicana. Proteins placed by automatic annotation (unreviewed entries).

Member: lipid IVA 3-deoxy-D-manno-octulosonic acid transferase (EC 2.4.99.12). Genes: waaA (KOR34_45480, A0A5C5V098)
  lipid IVA (E. coli) + CMP-3-deoxy-beta-D-manno-octulosonate = alpha-Kdo-(2->6)-lipid IVA (E. coli) + CMP + H(+) [RHEA:28066]

Pathway: LPS core biosynthesis (bacterial outer membrane biogenesis) in Posidoniimonas corsicana.
